Organism: Methanofollis formosanus. Proteins placed by automatic annotation (unreviewed entries).

Sub-pathway: 5,10-methenyl-5,6,7,8-tetrahydromethanopterin from CO(2)
Step 1 of 3: formylmethanofuran dehydrogenase (EC 1.2.7.12). Genes: E2N92_06200 (A0A8G1EFR5), E2N92_02710 (A0A8G1EHK2)
  N-formylmethanofuran + 2 oxidized [2Fe-2S]-[ferredoxin] + H2O = methanofuran + 2 reduced [2Fe-2S]-[ferredoxin] + CO2 + H(+) [RHEA:19841]
Step 2 of 3: formylmethanofuran--tetrahydromethanopterin N-formyltransferase (EC 2.3.1.101). Genes: fhcD (E2N92_06150, A0A8G1A254)
  N-formylmethanofuran + 5,6,7,8-tetrahydromethanopterin + H(+) = N(5)-formyl-5,6,7,8-tetrahydromethanopterin + methanofuran [RHEA:18061]
Step 3 of 3: methenyltetrahydromethanopterin cyclohydrolase (EC 3.5.4.27). Genes: mch (E2N92_11075, A0A8G1A2L3)
  5,10-methenyl-5,6,7,8-tetrahydromethanopterin + H2O = N(5)-formyl-5,6,7,8-tetrahydromethanopterin + H(+) [RHEA:19053]

Sub-pathway: 5,10-methylene-5,6,7,8-tetrahydromethanopterin from 5,10-methenyl-5,6,7,8-tetrahydromethanopterin (coenzyme F420 route)
Step 1 of 1: methylenetetrahydromethanopterin dehydrogenase (EC 1.5.98.1). Genes: mtd (E2N92_06500, A0A8G1A295)
  5,10-methylenetetrahydromethanopterin + oxidized coenzyme F420-(gamma-L-Glu)(n) + 2 H(+) = 5,10-methenyl-5,6,7,8-tetrahydromethanopterin + reduced coenzyme F420-(gamma-L-Glu)(n) [RHEA:16721]

Sub-pathway: methyl-coenzyme M from 5,10-methylene-5,6,7,8-tetrahydromethanopterin
Step 1 of 2: 5,10-methylenetetrahydromethanopterin reductase (EC 1.5.98.2). Genes: mer (E2N92_06510, A0A8G1EFT4)
  5-methyl-5,6,7,8-tetrahydromethanopterin + oxidized coenzyme F420-(gamma-L-Glu)(n) + H(+) = 5,10-methylenetetrahydromethanopterin + reduced coenzyme F420-(gamma-L-Glu)(n) [RHEA:21144]
Step 2 of 2: tetrahydromethanopterin S-methyltransferase (EC 7.2.1.4). Genes: mtrE (E2N92_06230, A0A8G1A064), mtrB (E2N92_06245, A0A8G1A0R7), mtrD (E2N92_06235, A0A8G1A105), mtrC (E2N92_06240, A0A8G1A127), mtrA (E2N92_06250, A0A8G1A1N5), mtrA (E2N92_06260, A0A8G1A1Y6)
  5-methyl-5,6,7,8-tetrahydromethanopterin + coenzyme M + 2 Na(+)(in) = 5,6,7,8-tetrahydromethanopterin + methyl-coenzyme M + 2 Na(+)(out) [RHEA:53492]

Pathway: methanogenesis from CO(2) (one-carbon metabolism) in Methanofollis formosanus.
